Ascorbate and aldarate metabolism in Nocardia exalbida NBRC 100660
Subsystem of 1206729.4 (emmamglass/ProbioticsAndWomensHealth), a genome-scale metabolic model of Nocardia exalbida NBRC 100660. It holds 10 reactions and 20 genes.
The model file names no subsystems; reactions are grouped by the subsystem or pathway that their identifiers have in BiGG, VMH, KEGG or MetaCyc, so a group may be only a fragment of its pathway.
Identifiers like actw:F7P10_38390 are KEGG genes, often of other species, which seem to stand in for this genome's matching genes.

1. D-Glucuronolactone:NAD+ oxidoreductase, EC 1.2.1.3
   Glucurone + 2 H2O + NAD <-> D-Glucarate + NADH + 3 H+  (cytosol)
   Genes: actw:F7P10_38390 or mav:MAV_5095 or sld:T261_0279 or mgo:AFA91_08340 or noz:DMB37_00275 or noz:DMB37_26655 or bof:FQV39_05435 or noz:DMB37_19735 or nsl:BOX37_18225

2. D-Glucarate hydro-lyase, EC 4.2.1.40
   D-Glucarate <-> H2O + 5-Dehydro-4-deoxy-D-glucarate  (cytosol)
   Genes: nfa:NFA_35070

3. 5-Dehydro-4-deoxy-D-glucarate hydro-lyase (decarboxylating), EC 4.2.1.41
   5-Dehydro-4-deoxy-D-glucarate + H+ -> H2O + CO2 + 2,5-Dioxopentanoate  (cytosol)
   Genes: nfa:NFA_35040

4. D-glucarate hydro-lyase, EC 4.2.1.40
   D-Glucarate <-> 2-Dehydro-3-deoxy-D-glucarate + H2O  (cytosol)
   Genes: nfa:NFA_35070

5. L-ascorbate 6-phosphate lactonase, EC 3.1.1.-
   L-Ascorbate 6-phosphate + H2O <-> 3-keto-L-gulonate-6-phosphate  (cytosol)
   Genes: plut:EI981_01725 or pbor:BSF38_01738

6. L-Arabinonate hydro-lyase, EC 4.2.1.25
   L-Arabinonate -> 2-Dehydro-3-deoxy-L-pentonate + H2O  (cytosol)
   Genes: shum:STHU_25250

7. L-Gulono-1,4-lactone lactonohydrolase, EC 3.1.1.17, 3.1.1.25
   L-Gulonolactone + H2O <-> Gulonate + H+  (cytosol)
   Genes: plg:NCTC10937_03174 or salj:SMD11_0990 or gim:F1728_26430 or ncy:NOCYR_4197

8. L-Gulono-1,4-Lactone:Oxygen 2-Oxidoreductase, EC 1.1.3.8
   O2 + L-Gulonolactone -> L-xylo-Hexulonolactone + H2O2  (cytosol)
   Genes: riv:Riv7116_6302

9. rxn00449, EC 1.1.3.8
   L-Ascorbate + H+ <-> L-xylo-Hexulonolactone  (cytosol)
   Genes: riv:Riv7116_6302

10. L-Galactose:Nad+ 1-Oxidoreductase, EC 1.1.1.122, 1.1.1.316
   L-Galactose + NAD <-> L-Galactono-1,4-lactone + NADH + H+  (cytosol)
   Genes: bri:FDF13_08190